Selenocysteinyl-tRNA(Sec) biosynthesis in Hanseniaspora uvarum

Class: Aminoacyl-tRNA biosynthesis. Proteins placed by automatic annotation (unreviewed entries).

Other members. Genes: AWRI3580_g713 (A0A1E5RXK2)
